Organism: Kangiella sediminilitoris. Proteins placed by automatic annotation (unreviewed entries).

Member: thymidylate synthase (EC 2.1.1.45). Genes: thyA (KS2013_172, A0A1B3B7Y6)
  dUMP + (6R)-5,10-methylene-5,6,7,8-tetrahydrofolate = 7,8-dihydrofolate + dTMP [RHEA:12104]

Pathway: dTTP biosynthesis (pyrimidine metabolism) in Kangiella sediminilitoris.
